Organism: Penicillium camemberti FM 013. Proteins placed by automatic annotation (unreviewed entries).

Member: 2-(3-amino-3-carboxypropyl)histidine synthase (EC 2.5.1.108). Genes: PCAMFM013_S017g000234 (A0A0G4PJ64)
  L-histidyl-[translation elongation factor 2] + S-adenosyl-L-methionine = 2-[(3S)-amino-3-carboxypropyl]-L-histidyl-[translation elongation factor 2] + S-methyl-5'-thioadenosine + H(+) [RHEA:36783]
Member: diphthine methyl ester synthase (EC 2.1.1.314). Genes: PCAMFM013_S013g000188 (A0A0G4PFA1)
  2-[(3S)-amino-3-carboxypropyl]-L-histidyl-[translation elongation factor 2] + 4 S-adenosyl-L-methionine = diphthine methyl ester-[translation elongation factor 2] + 4 S-adenosyl-L-homocysteine + 3 H(+) [RHEA:42652]
Member. Genes: PCAMFM013_S030g000037 (A0A0G4PQT0)
  [3Fe-4S](1+)-[protein] + Fe(2+)-[Dph3] = [3Fe-4S](0)-[protein] + Fe(3+)-[Dph3] [RHEA:71235]
  2 [3Fe-4S](0)-[protein] + 2 Fe(2+)-[Dph3] + NADH = 2 [4Fe-4S](1+)-[protein] + 2 [Dph3] + NAD(+) + H(+) [RHEA:71239]
Other members. Genes: PCAMFM013_S001g000066 (A0A0G4NSP1), PCAMFM013_S001g000262 (A0A0G4NT92)

Pathway: peptidyl-diphthamide biosynthesis (protein modification) in Penicillium camemberti FM 013.
